Pathway: D-Amino acid metabolism - Legionella israelensis
KEGG pathway lib00470
Organism: Legionella israelensis (Prokaryotes > Bacteria > other Gammaproteobacteria > Legionella)
Derived from the reference map by orthology, which does not show that the pathway is active here.
Class: Metabolism > Metabolism of other amino acids

Reactions:
  D-Ornithine <=> 5-Amino-2-oxopentanoic acid. D-Ornithine + 2-Oxo acid <=> 5-Amino-2-oxopentanoic acid + D-Amino acid (R02459, EC 2.6.1.21). Catalysed by D-alanine transaminase: E4T55_01295.
  D-Arginine <=> 5-Guanidino-2-oxopentanoate. D-Arginine + 2-Oxo acid <=> 5-Guanidino-2-oxopentanoate + D-Amino acid (R02924, EC 2.6.1.21). Catalysed by D-alanine transaminase: E4T55_01295.
  L-Alanine <=> D-Alanine (R00401, EC 5.1.1.1). Catalysed by alanine racemase: alr (E4T55_12840).
  D-Alanine <=> Pyruvate. D-Alanine + 2-Oxoglutarate <=> Pyruvate + D-Glutamate (R01148, EC 2.6.1.21). Catalysed by D-alanine transaminase: E4T55_01295.
  D-Alanine => D-Alanyl-D-alanine. ATP + 2 D-Alanine <=> ADP + Orthophosphate + D-Alanyl-D-alanine (R01150, EC 6.3.2.4). Catalysed by D-alanine-D-alanine ligase: E4T55_04825.
  D-Alanine <=> Pyruvate. D-Amino acid + Pyruvate <=> 2-Oxo acid + D-Alanine (R01344, EC 2.6.1.21). Catalysed by D-alanine transaminase: E4T55_01295.
  D-Glutamine => D-Glutamate. D-Glutamine + H2O <=> D-Glutamate + Ammonia (R01579, EC 3.5.1.2). Catalysed by glutaminase: glsA (E4T55_01785); phosphoribosylformylglycinamidine synthase subunit PurQ / glutaminase: purQ (E4T55_14720).
  D-Glutamate => UDP-N-acetylmuramoyl-L-alanyl-D-glutamate. ATP + UDP-N-acetylmuramoyl-L-alanine + D-Glutamate <=> ADP + Orthophosphate + UDP-N-acetylmuramoyl-L-alanyl-D-glutamate (R02783, EC 6.3.2.9). Catalysed by UDP-N-acetylmuramoylalanine--D-glutamate ligase: E4T55_04845.
  L-Glutamate <=> D-Glutamate (R00260, EC 5.1.1.3). Catalysed by glutamate racemase: E4T55_02995.
  D-Phenylalanine <=> Phenylpyruvate. D-Phenylalanine + 2-Oxoglutarate <=> Phenylpyruvate + D-Glutamate (R01582, EC 2.6.1.21). Catalysed by D-alanine transaminase: E4T55_01295.
  LL-2,6-Diaminoheptanedioate <=> meso-2,6-Diaminoheptanedioate (R02735, EC 5.1.1.7). Catalysed by diaminopimelate epimerase: dapF (E4T55_09075).
  meso-2,6-Diaminoheptanedioate => L-Lysine. meso-2,6-Diaminoheptanedioate <=> L-Lysine + CO2 (R00451, EC 4.1.1.20). Catalysed by bifunctional diaminopimelate decarboxylase / aspartate kinase: E4T55_02480.
  D-Lysine => 6-Amino-2-oxohexanoate. D-Lysine + 2-Oxo acid <=> 6-Amino-2-oxohexanoate + D-Amino acid (R02851, EC 2.6.1.21). Catalysed by D-alanine transaminase: E4T55_01295.
